Organism: Solanum lycopersicum
Source: MapMan bin assignment (MapMan store resource 539)

Genes assigned to this bin (1):
- LOC101268600 (protein MOS2)

MapMan bin: RNA processing > pre-RNA splicing > spliceosome-associated non-snRNP MOS4-associated complex (MAC) > associated components > component MOS2
Identifier: 16.1.3.2.8
Parent bin: RNA processing > pre-RNA splicing > spliceosome-associated non-snRNP MOS4-associated complex (MAC) > associated components
